Tartrate degradation in Tropicimonas sediminicola

Class: Carbohydrate acid metabolism. Proteins placed by automatic annotation (unreviewed entries).

Sub-pathway: 2-hydroxy-3-oxosuccinate from L-tartrate
Step 1 of 1: tartrate dehydrogenase (EC 1.1.1.93); D-malate dehydrogenase (decarboxylating) (EC 1.1.1.83); tartrate decarboxylase (EC 4.1.1.73). Genes: SAMN05421757_105164 (A0A239J983)
  (2R,3R)-tartrate + NAD(+) = 2-hydroxy-3-oxosuccinate + NADH + H(+) [RHEA:15209]
  (2R,3S)-tartrate + NAD(+) = 2-hydroxy-3-oxosuccinate + NADH + H(+) [RHEA:16457]
  tartrate + NAD(+) = 2-hydroxy-3-oxosuccinate + NADH + H(+) [RHEA:18853]
  (R)-malate + NAD(+) = pyruvate + CO2 + NADH [RHEA:18365]
  (2R,3R)-tartrate + H(+) = (R)-glycerate + CO2 [RHEA:13317]
